# Pyruvate metabolism - Trachymyrmex septentrionalis
KEGG pathway tsep00620
Organism: Trachymyrmex septentrionalis (Eukaryotes > Animals > Insects > Hymenoptera)
The steps and any description are KEGG's general ones. This genome's genes are matched to them by orthology.
Only part of this genome's gene assignments is listed here.
Class: Metabolism > Carbohydrate metabolism

Reactions
- Enzyme N6-(dihydrolipoyl)lysine <=> Enzyme N6-(lipoyl)lysine. Enzyme N6-(dihydrolipoyl)lysine + NAD+ <=> Enzyme N6-(lipoyl)lysine + NADH + H+ (R07618, EC 1.8.1.4). Catalysed by dihydrolipoyl dehydrogenase: 108750578.
- (S)-Malate <=> Pyruvate + CO2. (S)-Malate + NADP+ <=> Pyruvate + CO2 + NADPH + H+ (R00216, EC 1.1.1.40). Catalysed by malate dehydrogenase (oxaloacetate-decarboxylating)(NADP+): Men (108748649), 108756646.
- Oxaloacetate <=> (S)-Malate. (S)-Malate + NAD+ <=> Oxaloacetate + NADH + H+ (R00342, EC 1.1.1.37). Catalysed by malate dehydrogenase: Mdh1 (108757245).
- Phosphoenolpyruvate => Pyruvate. ATP + Pyruvate <=> ADP + Phosphoenolpyruvate (R00200, EC 2.7.1.40). Catalysed by pyruvate kinase: 108746494.
- Acetyl phosphate => Acetate. Acetyl phosphate + H2O <=> Acetate + Orthophosphate (R00317, EC 3.6.1.7). Catalysed by acylphosphatase: 108751836.
- Acetate <=> Acetyl adenylate. ATP + Acetate <=> Diphosphate + Acetyl adenylate (R00316, EC 6.2.1.1). Catalysed by acetyl-CoA synthetase: AcCoAS (108747112).
- Acetyl adenylate <=> Acetyl-CoA. Acetyl adenylate + CoA <=> AMP + Acetyl-CoA (R00236, EC 6.2.1.1). Catalysed by acetyl-CoA synthetase: AcCoAS.
- Pyruvate => Oxaloacetate. ATP + Pyruvate + HCO3- <=> ADP + Orthophosphate + Oxaloacetate (R00344, EC 6.4.1.1). Catalysed by pyruvate carboxylase: PCB (108746091).
- Acetyl-CoA => Malonyl-CoA. ATP + Acetyl-CoA + HCO3- <=> ADP + Orthophosphate + Malonyl-CoA (R00742, EC 6.4.1.2). Catalysed by acetyl-CoA carboxylase / biotin carboxylase 1: ACC (108749593).
- Phosphoenolpyruvate => Pyruvate. Nucleoside triphosphate + Pyruvate <=> NDP + Phosphoenolpyruvate (R02320, EC 2.7.1.40). Catalysed by pyruvate kinase: 108746494.
- Oxaloacetate <=> Phosphoenolpyruvate. GTP + Oxaloacetate <=> GDP + Phosphoenolpyruvate + CO2 (R00431, EC 4.1.1.32). Catalysed by phosphoenolpyruvate carboxykinase (GTP): 108749995.
- Oxaloacetate <=> Phosphoenolpyruvate. ITP + Oxaloacetate <=> IDP + Phosphoenolpyruvate + CO2 (R00726, EC 4.1.1.32). Catalysed by phosphoenolpyruvate carboxykinase (GTP): 108749995.
- (S)-Malate <=> Fumarate. (S)-Malate <=> Fumarate + H2O (R01082, EC 4.2.1.2). Catalysed by fumarate hydratase, class II: 108753066.
- (S)-Lactate <=> Pyruvate. (S)-Lactate + NAD+ <=> Pyruvate + NADH + H+ (R00703, EC 1.1.1.27). Catalysed by L-lactate dehydrogenase: 108746174.
- Acetaldehyde <=> Acetate. Acetaldehyde + NAD+ + H2O <=> Acetate + NADH + H+ (R00710, EC 1.2.1.3). Catalysed by aldehyde dehydrogenase family 7 member A1: Aldh7A1 (108748692).
- Ethanol <=> Acetaldehyde. Ethanol + NAD+ <=> Acetaldehyde + NADH + H+ (R00754, EC 1.1.1.1). Catalysed by S-(hydroxymethyl)glutathione dehydrogenase / alcohol dehydrogenase: Fdh (108747807).
- (R)-S-Lactoylglutathione => (R)-Lactate. (R)-S-Lactoylglutathione + H2O <=> Glutathione + (R)-Lactate (R01736, EC 3.1.2.6). Catalysed by hydroxyacylglutathione hydrolase: 108745620.
- (R)-S-Lactoylglutathione <=> Methylglyoxal. (R)-S-Lactoylglutathione <=> Glutathione + Methylglyoxal (R02530, EC 4.4.1.5). Catalysed by lactoylglutathione lyase: Glo1 (108754253).
